FMN biosynthesis in Steroidobacter denitrificans

Class: Cofactor biosynthesis. Proteins placed by automatic annotation (unreviewed entries).

Sub-pathway: FMN from riboflavin (ATP route)
Step 1 of 1: riboflavin kinase (EC 2.7.1.26); FAD synthase (EC 2.7.7.2). Genes: ACG33_11270 (A0A127FDH9)
  riboflavin + ATP = FMN + ADP + H(+) [RHEA:14357]
  FMN + ATP + H(+) = FAD + diphosphate [RHEA:17237]
